Pathway: Lipopolysaccharide biosynthesis - Leptolyngbya boryana
KEGG pathway lbo00540
Organism: Leptolyngbya boryana (Prokaryotes > Bacteria > Cyanobacteriota > Leptolyngbya)
Derived from the reference map by orthology, which does not show that the pathway is active here.
Class: Metabolism > Glycan biosynthesis and metabolism

[Reactions]
- UDP-N-acetyl-alpha-D-glucosamine => UDP-3-O-(3-hydroxytetradecanoyl)-N-acetylglucosamine. (3R)-3-Hydroxytetradecanoyl-[acyl-carrier protein] + UDP-N-acetyl-alpha-D-glucosamine <=> Acyl-carrier protein + UDP-3-O-(3-hydroxytetradecanoyl)-N-acetylglucosamine (R04567, EC 2.3.1.129). Catalysed by UDP-N-acetylglucosamine acyltransferase: LBWT_11750.
- UDP-3-O-(3-hydroxytetradecanoyl)-N-acetylglucosamine => UDP-3-O-(3-hydroxytetradecanoyl)-D-glucosamine. UDP-3-O-(3-hydroxytetradecanoyl)-N-acetylglucosamine + H2O <=> UDP-3-O-(3-hydroxytetradecanoyl)-D-glucosamine + Acetate (R04587, EC 3.5.1.108). Catalysed by UDP-3-O-[3-hydroxymyristoyl] N-acetylglucosamine deacetylase: LBWT_11730.
- UDP-3-O-(3-hydroxytetradecanoyl)-D-glucosamine => UDP-2,3-bis(3-hydroxytetradecanoyl)glucosamine. UDP-3-O-(3-hydroxytetradecanoyl)-D-glucosamine + (3R)-3-Hydroxytetradecanoyl-[acyl-carrier protein] <=> UDP-2,3-bis(3-hydroxytetradecanoyl)glucosamine + Acyl-carrier protein (R04550, EC 2.3.1.191). Catalysed by UDP-3-O-[3-hydroxymyristoyl] glucosamine N-acyltransferase: LBWT_10630.
- UDP-2,3-bis(3-hydroxytetradecanoyl)glucosamine + Lipid X => Lipid A disaccharide. UDP-2,3-bis(3-hydroxytetradecanoyl)glucosamine + Lipid X <=> UDP + Lipid A disaccharide (R04606, EC 2.4.1.182). Catalysed by lipid-A-disaccharide synthase: LBWT_11760.
